Organism: Gemmobacter aquarius HYN0069, genome GCF_003060865.1 (Alphaproteobacteria); 1 of 1 orthologous groups of one pathway present.

- Eda, 2-keto-3-deoxy-6-phosphogluconate aldolase (COG0800; EC 4.1.2.14): HYN69_RS00970 (WP_108434094.1, 205 aa), HYN69_RS09280 (WP_108435497.1, 216 aa)
  2-dehydro-3-deoxy-6-phospho-D-gluconate = D-glyceraldehyde 3-phosphate + pyruvate

Pathway or system: Entner-Doudoroff pathway.
